Dimethylallyl diphosphate biosynthesis in Seonamhaeicola maritimus

Class: Isoprenoid biosynthesis. Proteins placed by automatic annotation (unreviewed entries).

Other members. Genes: FUA22_14370 (A0A5C7GEY2)
